A KEGG organism pathway
Organism: Microcystis sp. MC19 (Prokaryotes > Bacteria > Cyanobacteriota > Microcystis)
Derived from the reference map by orthology, which does not show that the pathway is active here.
Only part of this genome's gene assignments is listed here.

Reaction sequence 1:
(1) Chorismate <=> Prephenate (R01715, EC 5.4.99.5). Catalysed by chorismate mutase: B5D77_05745.
(2) Prephenate => Phenylpyruvate. Prephenate <=> Phenylpyruvate + H2O + CO2 (R01373, EC 4.2.1.51). Catalysed by prephenate dehydratase: B5D77_06830.
(3) Phenylpyruvate <=> L-Phenylalanine. L-Phenylalanine + 2-Oxoglutarate <=> Phenylpyruvate + L-Glutamate (R00694, EC 2.6.1.1, 2.6.1.9). Catalysed by aspartate aminotransferase: B5D77_03810; histidinol-phosphate aminotransferase: B5D77_20460.

Further reactions:
- 5-O-(1-Carboxyvinyl)-3-phosphoshikimate => Chorismate. 5-O-(1-Carboxyvinyl)-3-phosphoshikimate <=> Chorismate + Orthophosphate (R01714, EC 4.2.3.5). Catalysed by chorismate synthase: B5D77_10110.
- Chorismate => Anthranilate. Chorismate + Ammonia <=> Anthranilate + Pyruvate + H2O (R00985, EC 4.1.3.27). Catalysed by anthranilate synthase component I: B5D77_00155; anthranilate synthase component II: B5D77_00175.
- Chorismate => Anthranilate. Chorismate + L-Glutamine <=> Anthranilate + Pyruvate + L-Glutamate (R00986, EC 4.1.3.27). Catalysed by anthranilate synthase component I: B5D77_00155; anthranilate synthase component II: B5D77_00175.
- 3-(4-Hydroxyphenyl)pyruvate <=> L-Tyrosine. L-Tyrosine + 2-Oxoglutarate <=> 3-(4-Hydroxyphenyl)pyruvate + L-Glutamate (R00734, EC 2.6.1.1, 2.6.1.9). Catalysed by aspartate aminotransferase: B5D77_03810; histidinol-phosphate aminotransferase: B5D77_20460.
- L-Arogenate => L-Phenylalanine. L-Arogenate <=> L-Phenylalanine + H2O + CO2 (R00691, EC 4.2.1.51). Catalysed by prephenate dehydratase: B5D77_06830.

This pathway is Phenylalanine, tyrosine and tryptophan biosynthesis - Microcystis sp. MC19.
KEGG pathway miq00400
Class: Metabolism > Amino acid metabolism

Modules complete in this genome:
- Tryptophan biosynthesis, chorismate => tryptophan (M00023)
